Nucleotide metabolism > purines > extracellular ATP > ATP exporter (ANT1)
Zoysia japonica ssp. nagirizaki, MapMan bin assignment (PLAZA 5.0)

Identifier: 6.1.6.1
Parent bin: Nucleotide metabolism > purines > extracellular ATP

Genes assigned to this bin (1):
- Zjn_sc00012.1.g03000.1.sm.mkhc
